Organism: Paracoccus chinensis. Proteins placed by automatic annotation (unreviewed entries).

Sub-pathway: L-serine from 3-phospho-D-glycerate
Step 1 of 3: phosphoglycerate dehydrogenase (EC 1.1.1.95). Genes: SAMN04487971_10187 (A0A1G9C413)
  (2R)-3-phosphoglycerate + NAD(+) = 3-phosphooxypyruvate + NADH + H(+) [RHEA:12641]
Step 2 of 3: phosphoserine transaminase (EC 2.6.1.52). Genes: SAMN04487971_10186 (A0A1G9C4N6)
  O-phospho-L-serine + 2-oxoglutarate = 3-phosphooxypyruvate + L-glutamate [RHEA:14329]
Step 3 of 3: phosphoserine phosphatase (EC 3.1.3.3). Genes: SAMN04487971_10184 (A0A1G9C3R2)
  O-phospho-D-serine + H2O = D-serine + phosphate [RHEA:24873]
  O-phospho-L-serine + H2O = L-serine + phosphate [RHEA:21208]

Pathway: L-serine biosynthesis (amino-acid biosynthesis) in Paracoccus chinensis.
